Organism: Sulfurimonas paralvinellae. Proteins placed by automatic annotation (unreviewed entries).

Sub-pathway: L-serine from 3-phospho-D-glycerate
Step 1 of 3: phosphoglycerate dehydrogenase (EC 1.1.1.95); 2-oxoglutarate reductase (EC 1.1.1.399). Genes: FM071_03925 (A0A7M1B9Q7)
  (2R)-3-phosphoglycerate + NAD(+) = 3-phosphooxypyruvate + NADH + H(+) [RHEA:12641]
  (R)-2-hydroxyglutarate + NAD(+) = 2-oxoglutarate + NADH + H(+) [RHEA:49612]
Step 3 of 3: phosphoserine phosphatase (EC 3.1.3.3). Genes: serB (FM071_08180, A0A7M1B968)
  O-phospho-L-serine + H2O = L-serine + phosphate [RHEA:21208]
  O-phospho-D-serine + H2O = D-serine + phosphate [RHEA:24873]

Pathway: L-serine biosynthesis (amino-acid biosynthesis) in Sulfurimonas paralvinellae.
